Glycine biosynthesis in Oharaeibacter diazotrophicus

Class: Amino-acid biosynthesis. Proteins placed by automatic annotation (unreviewed entries).

Sub-pathway: glycine from L-serine
Step 1 of 1: glycine hydroxymethyltransferase (EC 2.1.2.1). Genes: glyA (EDD54_0990, A0A4R6RKT3)
  (6R)-5,10-methylene-5,6,7,8-tetrahydrofolate + glycine + H2O = (6S)-5,6,7,8-tetrahydrofolate + L-serine [RHEA:15481]
